RNA processing > pre-mRNA splicing > spliceosome-associated non-snRNP factor activities > SMU splicing factor complex > component SMU1
Musa acuminata, MapMan bin assignment (PLAZA 5.0)

Identifier: 16.2.6.10.1
Parent bin: RNA processing > pre-mRNA splicing > spliceosome-associated non-snRNP factor activities > SMU splicing factor complex

Genes assigned to this bin (2):
- Ma06_g27240
- Ma09_g08270
